AMP biosynthesis via de novo pathway in Halovivax ruber XH-70

Class: Purine metabolism. Proteins placed by automatic annotation (unreviewed entries).

Sub-pathway: AMP from IMP
Step 1 of 2: adenylosuccinate synthase (EC 6.3.4.4). Genes: purA (Halru_0752, L0I9K1), purA (Halru_3136, L0II94)
  IMP + L-aspartate + GTP = N(6)-(1,2-dicarboxyethyl)-AMP + GDP + phosphate + 2 H(+) [RHEA:15753]
Step 2 of 2: adenylosuccinate lyase (EC 4.3.2.2). Genes: Halru_0651 (L0I907)
  (2S)-2-[5-amino-1-(5-phospho-beta-D-ribosyl)imidazole-4-carboxamido]succinate = 5-amino-1-(5-phospho-beta-D-ribosyl)imidazole-4-carboxamide + fumarate [RHEA:23920]
  N(6)-(1,2-dicarboxyethyl)-AMP = fumarate + AMP [RHEA:16853]
